Aminobenzoate degradation in Vibrio furnissii CIP 102972
Subsystem of AGORA2 Vibrio furnissii CIP 102972, a genome-scale metabolic model of Vibrio furnissii CIP 102972, version 2.01. It holds 4 reactions and 6 genes.

1. 4 Hydroxybenzaldehyde NADP oxidoreductase (4HBALDDH)
   4-Hydroxybenzaldehyde (iJN746) + Water + Nicotinamide adenine dinucleotide phosphate → 4-hydroxybenzoate + 2 proton + Nicotinamide adenine dinucleotide phosphate - reduced  (cytosol)
   Genes: epd [WP_004724246.1]

2. 4 hydroxybenzoate carboxy lyase phenol forming (4HBZCL)
   4-hydroxybenzoate + proton ⇌ Carbon dioxide + Phenol  (cytosol)
   Genes: asd [WP_004728270.1] or VFA_RS17880

3. Aryl dialkyl phosphate hydrolase (ADAPH)
   Aryl dialkyl phosphate + Water ⇌ Dialkyl phosphate + proton + Phenol  (cytosol)
   Genes: VFA_RS16800 or WP_004728047.1

4. ATP:anthranilate N-adenylyltransferase (AAT)
   anthranilate + ATP ⇌ N-Adenylylanthranilate + Diphosphate  (cytosol)
   Genes: VFA_RS03810

Genes: epd, asd, VFA_RS17880, VFA_RS03810, VFA_RS16800, WP_004728047.1